Organism: Pararhizobium antarcticum. Proteins placed by automatic annotation (unreviewed entries).

Sub-pathway: heme A from heme O
Step 1 of 1: heme a synthase (EC 1.17.99.9). Genes: ctaA (AX760_10010, A0A657LZ49)
  Fe(II)-heme o + 2 A + H2O = Fe(II)-heme a + 2 AH2 [RHEA:63388]

Pathway: heme A biosynthesis (porphyrin-containing compound metabolism) in Pararhizobium antarcticum.
